Pathway: Pentose and glucuronate interconversions - Buttiauxella selenatireducens
KEGG pathway bsel00040
Organism: Buttiauxella selenatireducens (Prokaryotes > Bacteria > Enterobacteria > Buttiauxella)
Projected from a reference pathway through KEGG orthologs, so not all of it need apply to this organism.
Only part of this genome's gene assignments is listed here.
Class: Metabolism > Carbohydrate metabolism

Reactions:
- D-Xylulose <=> D-Xylulose 5-phosphate. ATP + D-Xylulose <=> ADP + D-Xylulose 5-phosphate (R01639, EC 2.7.1.17). Catalysed by xylulokinase: xylB (RHD99_00730), RHD99_16165.
- Pectin => Pectate. Pectin + n H2O <=> n Methanol + Pectate (R02362, EC 3.1.1.11). Catalysed by pectinesterase: RHD99_17260.
- D-Glucose 1-phosphate => UDP-glucose. UTP + D-Glucose 1-phosphate <=> Diphosphate + UDP-glucose (R00289, EC 2.7.7.9). Catalysed by UTP--glucose-1-phosphate uridylyltransferase: galF (RHD99_08050), galU (RHD99_13045).
- D-Glucuronate <=> D-Fructuronate (R01482, EC 5.3.1.12). Catalysed by glucuronate isomerase: uxaC (RHD99_20780).
- D-Galacturonate <=> D-Tagaturonate (R01983, EC 5.3.1.12). Catalysed by glucuronate isomerase: uxaC.
- 3-Dehydro-L-gulonate <=> (4R,5S)-4,5,6-Trihydroxy-2,3-dioxohexanoate. 3-Dehydro-L-gulonate + NAD+ <=> (4R,5S)-4,5,6-Trihydroxy-2,3-dioxohexanoate + NADH + H+ (R02637, EC 1.1.1.130). Catalysed by 3-dehydro-L-gulonate 2-dehydrogenase: yiaK (RHD99_07420).
- 3-Dehydro-L-gulonate <=> (4R,5S)-4,5,6-Trihydroxy-2,3-dioxohexanoate. 3-Dehydro-L-gulonate + NADP+ <=> (4R,5S)-4,5,6-Trihydroxy-2,3-dioxohexanoate + NADPH + H+ (R02639, EC 1.1.1.130). Catalysed by 3-dehydro-L-gulonate 2-dehydrogenase: yiaK.
- 3-Dehydro-L-gulonate => 3-Dehydro-L-gulonate 6-phosphate. 3-Dehydro-L-gulonate + ATP <=> 3-Dehydro-L-gulonate 6-phosphate + ADP (R07127, EC 2.7.1.53). Catalysed by L-xylulokinase: RHD99_07440.
- 3-Dehydro-L-gulonate 6-phosphate => L-Xylulose 5-phosphate. 3-Dehydro-L-gulonate 6-phosphate + H+ <=> L-Xylulose 5-phosphate + CO2 (R07125, EC 4.1.1.85). Catalysed by 3-dehydro-L-gulonate-6-phosphate decarboxylase: RHD99_21360.
- L-Xylulose <=> L-Xylulose 5-phosphate. ATP + L-Xylulose <=> ADP + L-Xylulose 5-phosphate (R01901, EC 2.7.1.53). Catalysed by L-xylulokinase: RHD99_07440.
- L-Xylulose <=> L-Xylulose 1-phosphate. ATP + L-Xylulose <=> ADP + L-Xylulose 1-phosphate (R01902, EC 2.7.1.5). Catalysed by rhamnulokinase: rhaB (RHD99_01210).
- L-Xylulose 1-phosphate <=> Glycerone phosphate + Glycolaldehyde (R01785, EC 4.1.2.19). Catalysed by rhamnulose-1-phosphate aldolase: rhaD (RHD99_01220).
- D-Xylose <=> D-Xylulose (R01432, EC 5.3.1.5). Catalysed by xylose isomerase: xylA (RHD99_00735).
- 2-Dehydro-3-deoxy-D-gluconate <=> (4S)-4,6-Dihydroxy-2,5-dioxohexanoate. 2-Dehydro-3-deoxy-D-gluconate + NAD+ <=> (4S)-4,6-Dihydroxy-2,5-dioxohexanoate + NADH + H+ (R01542, EC 1.1.1.127). Catalysed by 2-dehydro-3-deoxy-D-gluconate 5-dehydrogenase: kduD (RHD99_04000), kduD (RHD99_14405).
- D-Ribulose 5-phosphate <=> D-Xylulose 5-phosphate (R01529, EC 5.1.3.1). Catalysed by ribulose-phosphate 3-epimerase: rpe (RHD99_01590).
- D-Ribulose <=> D-Ribulose 5-phosphate. ATP + D-Ribulose <=> ADP + D-Ribulose 5-phosphate (R01526, EC 2.7.1.16). Catalysed by L-ribulokinase: araB (RHD99_03435).
- L-Ribulose <=> L-Ribulose 5-phosphate. ATP + L-Ribulose <=> ADP + L-Ribulose 5-phosphate (R02439, EC 2.7.1.16). Catalysed by L-ribulokinase: araB.
